EMBL GEMs Corynebacterium appendicis CIP 107643 DSM 44531: PHAs Metabolism
Organism: Corynebacterium appendicis CIP 107643 DSM 44531
6 reactions and 1 gene.
The model file names no subsystems; reactions are grouped by the subsystem or pathway that their identifiers have in BiGG, VMH, KEGG or MetaCyc, so a group may be only a fragment of its pathway.

- (R)-3-Hydroxydodecanoyl-[acyl-carrier protein] + CoA <-> Acyl carrier protein + (R)-3-Hydroxydodecanoyl-CoA in the cytosol. 3 Hydroxyacyl ACPCoA Transacylase, no gene assigned.
- (R)-3-Hydroxytetradecanoyl-[acyl-carrier protein] + CoA <-> Acyl carrier protein + (R)-3-hydroxytetradecanoyl-coa in the cytosol. 3 Hydroxyacyl ACPCoA Transacylase, no gene assigned.
- (R)-3-Hydroxyhexanoyl-[acyl-carrier protein] + CoA <-> Acyl carrier protein + (R)-Hydroxyhexanoyl-CoA in the cytosol. 3 Hydroxyacyl ACPCoA Transacylase, no gene assigned.
- 3-Oxohexanoyl-CoA + H+ + NADPH <-> NADP+ + (R)-Hydroxyhexanoyl-CoA in the cytosol. 3R  3 Hydroxyacyl CoANADP oxidoreductase (EC 1.1.1.36), encoded by WP_076598672.1.
- 3-Oxotetradecanoyl-CoA + H+ + NADPH <-> NADP+ + (R)-3-hydroxytetradecanoyl-coa in the cytosol. 3R  3 Hydroxyacyl CoANADP oxidoreductase (EC 1.1.1.36), encoded by WP_076598672.1.
- 3-Oxododecanoyl-CoA + H+ + NADPH <-> NADP+ + (R)-3-Hydroxydodecanoyl-CoA in the cytosol. R  Hydroxyacyl CoANADP oxidoreductase, encoded by WP_076598672.1.